Pentose phosphate pathway in Clostridium collagenovorans DSM 3089

Class: Carbohydrate degradation. Proteins placed by automatic annotation (unreviewed entries).

Sub-pathway: D-glyceraldehyde 3-phosphate and beta-D-fructose 6-phosphate from D-ribose 5-phosphate and D-xylulose 5-phosphate (non-oxidative stage)
Step 2 of 3: transaldolase (EC 2.2.1.2). Genes: tal (SAMN02745196_01704, A0A1M5WKM9)
  D-sedoheptulose 7-phosphate + D-glyceraldehyde 3-phosphate = D-erythrose 4-phosphate + beta-D-fructose 6-phosphate [RHEA:17053]
